Pantothenate/CoA biosynthesis in Catellatospora IY07-71

Genome GCF_018326265.1 (Actinomycetota); 8 of 13 orthologous groups present.

- PanB, Ketopantoate hydroxymethyltransferase (COG0413; EC 2.1.2.11): CS0771_RS11540 (WP_212840976.1, 279 aa), CS0771_RS24160 (WP_212843130.1, 318 aa)
- PanE, Ketopantoate reductase (COG1893; EC 1.1.1.169): CS0771_RS27885 (WP_212843769.1, 320 aa)
- PanD, Aspartate 1-decarboxylase (COG0853; EC 4.1.1.11): CS0771_RS05285 (WP_212840024.1, 142 aa), CS0771_RS20045 (WP_212842404.1, 123 aa)
- GadA, Aspartate 1-decarboxylase (COG0076; EC 4.1.1.11): CS0771_RS01040 (WP_212839371.1, 488 aa), CS0771_RS38350 (WP_212845500.1, 463 aa)
- PanC, Pantothenate synthetase (pantoate--beta-alanine ligase, AMP-forming) (COG0414; EC 6.3.2.1): CS0771_RS05290 (WP_212840025.1, 282 aa)
- CoaA, Pantothenate kinase (COG1072; EC 2.7.1.33): CS0771_RS34510 (WP_212844896.1, 203 aa)
- CoaBC, Phosphopantothenoylcysteine synthetase (COG0452; EC 4.1.1.36;EC 6.3.2.5): CS0771_RS02470 (WP_244870556.1, 105 aa), CS0771_RS11460 (WP_212840961.1, 187 aa), CS0771_RS18570 (WP_212842162.1, 397 aa), CS0771_RS24590 (WP_212843208.1, 204 aa), CS0771_RS32030 (WP_212844485.1, 182 aa), CS0771_RS32190 (WP_212844511.1, 191 aa)
- CoaD, Phosphopantetheine adenylyltransferase (COG0669; EC 2.7.7.3): CS0771_RS11715 (WP_212841006.1, 161 aa)
Not found in this genome: aPPS (COG1701), PanK (COG5146), PoK (COG1829), CAB4 (COG1019), CoaE (COG0237)
